A KEGG organism pathway
Organism: Caulobacter vibrioides NA1000 (Prokaryotes > Bacteria > Alphaproteobacteria > Caulobacter)
Genes are placed on KEGG's reference pathway by orthology. The organism may not use every step.

## Reaction sequence 1
(1) D-Glucuronate <=> D-Fructuronate (R01482, EC 5.3.1.12). Catalysed by glucuronate isomerase: CCNA_01557.
(2) D-Fructuronate <=> D-Mannonate. D-Mannonate + NAD+ <=> D-Fructuronate + NADH + H+ (R02454, EC 1.1.1.57). Catalysed by fructuronate reductase: CCNA_01554.
(3) D-Mannonate <=> 2-Dehydro-3-deoxy-D-gluconate. D-Mannonate <=> 2-Dehydro-3-deoxy-D-gluconate + H2O (R05606, EC 4.2.1.8). Catalysed by mannonate dehydratase: CCNA_00566, CCNA_02903.
(4) 2-Dehydro-3-deoxy-D-gluconate <=> 2-Dehydro-3-deoxy-6-phospho-D-gluconate. ATP + 2-Dehydro-3-deoxy-D-gluconate <=> ADP + 2-Dehydro-3-deoxy-6-phospho-D-gluconate (R01541, EC 2.7.1.45). Catalysed by 2-dehydro-3-deoxygluconokinase: CCNA_01110, CCNA_01563.
(5) 2-Dehydro-3-deoxy-6-phospho-D-gluconate <=> Pyruvate + D-Glyceraldehyde 3-phosphate. 2-Dehydro-3-deoxy-6-phospho-D-gluconate <=> D-Glyceraldehyde 3-phosphate + Pyruvate (R05605, EC 4.1.2.14). Catalysed by 2-dehydro-3-deoxyphosphogluconate aldolase / (4S)-4-hydroxy-2-oxoglutarate aldolase: CCNA_01562.

## Further reactions
  UDP-glucose <=> UDP-glucuronate. UDP-glucose + H2O + 2 NAD+ <=> UDP-glucuronate + 2 NADH + 2 H+ (R00286, EC 1.1.1.22). Catalysed by UDPglucose 6-dehydrogenase: CCNA_02464, CCNA_02465.
  D-Glucose 1-phosphate => UDP-glucose. UTP + D-Glucose 1-phosphate <=> Diphosphate + UDP-glucose (R00289, EC 2.7.7.9). Catalysed by UTP--glucose-1-phosphate uridylyltransferase: CCNA_03752.
  D-Galacturonate <=> D-Tagaturonate (R01983, EC 5.3.1.12). Catalysed by glucuronate isomerase: CCNA_01557.
  D-Altronate => 2-Dehydro-3-deoxy-D-gluconate. D-Altronate <=> 2-Dehydro-3-deoxy-D-gluconate + H2O (R01540, EC 4.2.1.7). Catalysed by altronate hydrolase: uxaA (CCNA_01555).
  D-Xylose => D-Xylonolactone. D-Xylose + NAD+ <=> D-Xylonolactone + NADH + H+ (R01429, EC 1.1.1.175). Catalysed by D-xylose 1-dehydrogenase: xylB (CCNA_00864).
  D-Xylonolactone <=> D-Xylonate. D-Xylonolactone + H2O <=> D-Xylonate (R02427, EC 3.1.1.110). Catalysed by xylono-1,5-lactonase: xylC (CCNA_00863).
  D-Xylonate <=> 2-Dehydro-3-deoxy-D-xylonate. D-Xylonate <=> 2-Dehydro-3-deoxy-D-xylonate + H2O (R02429, EC 4.2.1.82). Catalysed by xylonate dehydratase: xylD (CCNA_00862), ilvD (CCNA_01488).
  2,5-Dioxopentanoate => 2-Oxoglutarate. 2,5-Dioxopentanoate + NADP+ + H2O <=> 2-Oxoglutarate + NADPH + H+ (R00264, EC 1.2.1.26). Catalysed by 2,5-dioxopentanoate dehydrogenase: CCNA_02881.
  2,5-Dioxopentanoate => 2-Oxoglutarate. 2,5-Dioxopentanoate + NAD+ + H2O <=> 2-Oxoglutarate + NADH + H+ (R11768, EC 1.2.1.-). Catalysed by alpha-ketoglutaric semialdehyde dehydrogenase: xylA (CCNA_00865).
  5-Dehydro-4-deoxy-D-glucuronate <=> (4S)-4,6-Dihydroxy-2,5-dioxohexanoate (R04383, EC 5.3.1.17). Catalysed by 4-deoxy-L-threo-5-hexosulose-uronate ketol-isomerase: CCNA_01558.
  2-Dehydro-3-deoxy-D-gluconate <=> (4S)-4,6-Dihydroxy-2,5-dioxohexanoate. 2-Dehydro-3-deoxy-D-gluconate + NAD+ <=> (4S)-4,6-Dihydroxy-2,5-dioxohexanoate + NADH + H+ (R01542, EC 1.1.1.127). Catalysed by 2-dehydro-3-deoxy-D-gluconate 5-dehydrogenase: CCNA_01559.
  D-Ribulose 5-phosphate <=> D-Xylulose 5-phosphate (R01529, EC 5.1.3.1). Catalysed by ribulose-phosphate 3-epimerase: CCNA_00100.

Name of this pathway: Pentose and glucuronate interconversions - Caulobacter vibrioides NA1000
KEGG pathway ccs00040
Class: Metabolism > Carbohydrate metabolism

## Modules complete in this genome
  Glucuronate degradation, glucuronate => pyruvate + glyceraldehyde-3P (M00061)
